Pentose phosphate pathway in Microcystis aeruginosa NIES-843

Class: Carbohydrate degradation. Proteins placed by automatic annotation (unreviewed entries).

Sub-pathway: D-ribose 5-phosphate from D-ribulose 5-phosphate (non-oxidative stage)
Step 1 of 1: ribose-5-phosphate isomerase (EC 5.3.1.6). Genes: rpiA (MAE_02500, B0JM55)
  aldehydo-D-ribose 5-phosphate = D-ribulose 5-phosphate [RHEA:14657]

Sub-pathway: D-glyceraldehyde 3-phosphate and beta-D-fructose 6-phosphate from D-ribose 5-phosphate and D-xylulose 5-phosphate (non-oxidative stage)
Step 2 of 3: transaldolase (EC 2.2.1.2). Genes: tal (MAE_43370, B0JSK1)
  D-sedoheptulose 7-phosphate + D-glyceraldehyde 3-phosphate = D-erythrose 4-phosphate + beta-D-fructose 6-phosphate [RHEA:17053]

Sub-pathway: D-ribulose 5-phosphate from D-glucose 6-phosphate (oxidative stage)
Step 1 of 3: glucose-6-phosphate dehydrogenase (NADP(+)) (EC 1.1.1.49); glucose-6-phosphate dehydrogenase [NAD(P)(+)] (EC 1.1.1.363). Genes: zwf (MAE_43640, B0JT83)
  D-glucose 6-phosphate + NADP(+) = 6-phospho-D-glucono-1,5-lactone + NADPH + H(+) [RHEA:15841]
Step 2 of 3: 6-phosphogluconolactonase (EC 3.1.1.31). Genes: pgl (MAE_11250, B0JSQ3)
  6-phospho-D-glucono-1,5-lactone + H2O = 6-phospho-D-gluconate + H(+) [RHEA:12556]
Step 3 of 3: phosphogluconate dehydrogenase (NADP(+)-dependent, decarboxylating) (EC 1.1.1.44). Genes: MAE_15220 (B0JV10)
  6-phospho-D-gluconate + NADP(+) = D-ribulose 5-phosphate + CO2 + NADPH [RHEA:10116]
